Organism: Homo sapiens

Predicted complexes listed under this subunit:
LRRC4, [this subunit] [hu.MAP3]

Subunit: LRRC4C